model_violacein_o2 (27410/group-assignment-2021-group_1_vibrio_natriegens_2021): Glyoxylate Metabolism
Organism: Vibrio natriegens NBRC 15636 = ATCC 14048 = DSM 759
3 reactions and 3 genes.
The model file names no subsystems; reactions are grouped by the subsystem or pathway that their identifiers have in BiGG, VMH, KEGG or MetaCyc, so a group may be only a fragment of its pathway.

1. Glycerate kinase (GLYCK), EC 2.7.1.31
   ATP + (R)-Glycerate => 3-Phospho-D-glycerate + ADP + H+  (cytosol)
   Genes: WP_020333929.1 or WP_020335104.1

2. Glycolate dehydrogenase (NAD) (GLYCLTDx), EC 1.1.1.79
   Glyoxylate + H+ + NADH => Glycolate + NAD+  (cytosol)
   Genes: WP_020334702.1

3. Glycolate dehydrogenase (NADP) (GLYCLTDy), EC 1.1.1.79
   Glyoxylate + H+ + NADPH => Glycolate + NADP+  (cytosol)
   Genes: WP_020334702.1

Genes: WP_020333929.1, WP_020335104.1, WP_020334702.1